DNA replication in Niastella yeongjuensis

Class: Genetic information processing. Proteins placed by automatic annotation (unreviewed entries).

Member: ribonucleoside-diphosphate reductase (EC 1.17.4.1). Genes: A4H97_07040 (A0A1V9EMU5)
  a 2'-deoxyribonucleoside 5'-diphosphate + [thioredoxin]-disulfide + H2O = a ribonucleoside 5'-diphosphate + [thioredoxin]-dithiol [RHEA:23252]
Other members. Genes: A4H97_07035 (A0A1V9EM81)
